(S)-allantoin degradation in Mesorhizobium neociceri

Class: Nitrogen metabolism. Proteins placed by automatic annotation (unreviewed entries).

Member: ureidoglycolate lyase (EC 4.3.2.3). Genes: allA (H0241_07160, A0A838B105)
  (S)-ureidoglycolate = urea + glyoxylate [RHEA:11304]
